Pyrimidine biosynthesis in Mycetohabitans rhizoxinica HKI 454

Genome GCF_000198775.1 (Betaproteobacteria); 10 of 10 orthologous groups present.

- PyrB, Asparta (COG0540; Hte carbamoyltransferase, catalytic subunit): RBRH_RS09980 (WP_013436111.1, 354 aa)
- PyrC, Dihydroorotase (COG0418; EC 3.5.2.3): RBRH_RS10720 (WP_049786484.1, 368 aa)
- AllB, Dihydroorotase (COG0044; EC 3.5.2.3): RBRH_RS09975 (WP_041753783.1, 429 aa)
- PyrD, Dihydroorotate dehydrogenase (COG0167; EC 1.3.5.2): RBRH_RS07710 (WP_013435586.1, 348 aa), RBRH_RS13170 (WP_013428541.1, 425 aa)
- PyrE, Orotate phosphoribosyltransferase (COG0461; EC 2.4.2.10): RBRH_RS01135 (WP_013434049.1, 228 aa)
- PyrF, Orotidine-5'-phosphate decarboxylase (COG0284; EC 4.1.1.23): RBRH_RS01555 (WP_041753010.1, 270 aa)
- Adk, Adenylate kinase (COG0563; EC 2.7.4.3): RBRH_RS02155 (WP_013434282.1, 220 aa)
- PyrH, Uridylate kinase (COG0528; EC 2.7.4.22): RBRH_RS06450 (WP_013435253.1, 237 aa)
- Ndk, Nucleoside diphosphate kinase (COG0105; EC 2.7.4.6): RBRH_RS05780 (WP_041753412.1, 141 aa)
- PyrG, CTP synthase (UTP-ammonia lyase) (COG0504; EC 6.3.4.2): RBRH_RS08205 (WP_013435703.1, 561 aa)
